# Galactose metabolism - Actinomyces howellii
KEGG pathway ahw00052
Organism: Actinomyces howellii (Prokaryotes > Bacteria > Actinomycetota > Actinomyces)
Genes are placed on KEGG's reference pathway by orthology. The organism may not use every step.
Class: Metabolism > Carbohydrate metabolism

[Galactose degradation, Leloir pathway, galactose => alpha-D-glucose-1P (module M00632, partly present)]
(1) D-Galactose <=> alpha-D-Galactose (R10619, EC 5.1.3.3). Catalysed by aldose 1-epimerase: NCTC11636_01173.
(2) alpha-D-Galactose => alpha-D-Galactose 1-phosphate. ATP + alpha-D-Galactose <=> ADP + alpha-D-Galactose 1-phosphate (R01092, EC 2.7.1.6). Catalysed by galactokinase: galK (NCTC11636_00950).
(3) alpha-D-Galactose 1-phosphate + UDP-glucose <=> UDP-alpha-D-galactose + D-Glucose 1-phosphate. Reaction R00955. No gene is listed for this step.
(4) UDP-alpha-D-galactose <=> UDP-glucose. UDP-glucose <=> UDP-alpha-D-galactose (R00291, EC 5.1.3.2). Catalysed by UDP-glucose 4-epimerase: galE (NCTC11636_02338).

[Further reactions]
  D-Tagatose 6-phosphate <=> D-Tagatose 1,6-bisphosphate. D-Tagatose 6-phosphate + ATP <=> D-Tagatose 1,6-bisphosphate + ADP (R03236, EC 2.7.1.11). Catalysed by 6-phosphofructokinase 1: pfkA (NCTC11636_02519); ATP-dependent phosphofructokinase / diphosphate-dependent phosphofructokinase: pfkA1 (NCTC11636_00368).
  D-Tagatose 6-phosphate <=> D-Tagatose 1,6-bisphosphate. CTP + D-Tagatose 6-phosphate <=> CDP + D-Tagatose 1,6-bisphosphate (R03237, EC 2.7.1.11). Catalysed by 6-phosphofructokinase 1: pfkA.
  D-Tagatose 6-phosphate <=> D-Tagatose 1,6-bisphosphate. UTP + D-Tagatose 6-phosphate <=> UDP + D-Tagatose 1,6-bisphosphate (R03238, EC 2.7.1.11). Catalysed by 6-phosphofructokinase 1: pfkA.
  D-Tagatose 6-phosphate <=> D-Tagatose 1,6-bisphosphate. ITP + D-Tagatose 6-phosphate <=> IDP + D-Tagatose 1,6-bisphosphate (R03239, EC 2.7.1.11). Catalysed by 6-phosphofructokinase 1: pfkA.
  D-Galactose <=> D-Tagatose (R13545, EC 5.3.1.4). Catalysed by L-arabinose isomerase: araA (NCTC11636_01182).
  Lactose => alpha-D-Glucose + D-Galactose. Lactose + H2O <=> alpha-D-Glucose + D-Galactose (R01678, EC 3.2.1.23). Catalysed by beta-galactosidase: lacZ_1 (NCTC11636_00104), lacZ_2 (NCTC11636_01168), lacZ_3 (NCTC11636_01652); evolved beta-galactosidase subunit alpha: ebgA (NCTC11636_00934); evolved beta-galactosidase subunit beta: ebgC (NCTC11636_00935).
  alpha-D-Glucose <=> alpha-D-Glucose 6-phosphate. ATP + alpha-D-Glucose <=> ADP + alpha-D-Glucose 6-phosphate (R01786, EC 2.7.1.2). Catalysed by glucokinase: glcK_1 (NCTC11636_00136), glkA (NCTC11636_01984).
  Galactan => D-Galactose. Galactan + H2O <=> D-Galactose + Galactan (R01105, EC 3.2.1.23). Catalysed by beta-galactosidase: lacZ_1, lacZ_2, lacZ_3; beta-galactosidase: bgaB (NCTC11636_01733).
  alpha-D-Galactosyl-(1->3)-1D-myo-inositol <=> D-Galactose + myo-Inositol. alpha-D-Galactosyl-(1->3)-1D-myo-inositol + H2O <=> myo-Inositol + D-Galactose (R01194, EC 3.2.1.22). Catalysed by alpha-galactosidase: rafA (NCTC11636_00064), NCTC11636_01732.
  Raffinose => Sucrose. Raffinose + H2O <=> D-Galactose + Sucrose (R01103, EC 3.2.1.22). Catalysed by alpha-galactosidase: rafA, NCTC11636_01732.
  Sucrose => D-Glucose + D-Fructose. Sucrose + H2O <=> D-Fructose + D-Glucose (R00801, EC 3.2.1.10, 3.2.1.20, 3.2.1.26). Catalysed by oligo-1,6-glucosidase: malL_2 (NCTC11636_02513); alpha-glucosidase: NCTC11636_00606, apu (NCTC11636_00610), malL_1 (NCTC11636_01768); beta-fructofuranosidase: scrB (NCTC11636_00376), sacC_1 (NCTC11636_00637).
  Raffinose => Melibiose. Raffinose + H2O <=> Melibiose + D-Fructose (R02410, EC 3.2.1.26). Catalysed by beta-fructofuranosidase: scrB, sacC_1.
  Melibiose => D-Galactose + D-Glucose. Melibiose + H2O <=> D-Galactose + D-Glucose (R01101, EC 3.2.1.22). Catalysed by alpha-galactosidase: rafA, NCTC11636_01732.
  Stachyose => D-Galactose + Raffinose. Stachyose + H2O <=> Raffinose + D-Galactose (R03634, EC 3.2.1.22). Catalysed by alpha-galactosidase: rafA, NCTC11636_01732.
  Stachyose => D-Gal alpha 1->6D-Gal alpha 1->6D-Glucose. Stachyose + H2O <=> D-Gal alpha 1->6D-Gal alpha 1->6D-Glucose + D-Fructose (R03635, EC 3.2.1.26). Catalysed by beta-fructofuranosidase: scrB, sacC_1.
  D-Gal alpha 1->6D-Gal alpha 1->6D-Glucose => Melibiose + D-Galactose. D-Gal alpha 1->6D-Gal alpha 1->6D-Glucose + H2O <=> D-Galactose + Melibiose (R05549, EC 3.2.1.22). Catalysed by alpha-galactosidase: rafA, NCTC11636_01732.
  D-Glucose 1-phosphate <=> UDP-glucose. UTP + D-Glucose 1-phosphate <=> Diphosphate + UDP-glucose (R00289, EC 2.7.7.9). Catalysed by UTP--glucose-1-phosphate uridylyltransferase: NCTC11636_00430.
  D-Glucose 1-phosphate <=> alpha-D-Glucose 6-phosphate (R00959, EC 5.4.2.2). Catalysed by phosphoglucomutase: pgm (NCTC11636_01612).
  3-beta-D-Galactosyl-sn-glycerol <=> Glycerol + D-Galactose. 3-beta-D-Galactosyl-sn-glycerol + H2O <=> D-Galactose + Glycerol (R01104, EC 3.2.1.22). Catalysed by alpha-galactosidase: rafA, NCTC11636_01732.
  Epimelibiose <=> D-Mannose + D-Galactose. Epimelibiose + H2O <=> D-Mannose + D-Galactose (R01329, EC 3.2.1.22). Catalysed by alpha-galactosidase: rafA, NCTC11636_01732.
  Melibiitol <=> D-Sorbitol + D-Galactose. Melibiitol + H2O <=> D-Sorbitol + D-Galactose (R02926, EC 3.2.1.22). Catalysed by alpha-galactosidase: rafA, NCTC11636_01732.
